Organism: Saccharum spontaneum
Source: MapMan bin assignment (PLAZA 5.0)

4-epimerase (8):
Sspon.02G0052240-2D, Sspon.01G0038650-3D, Sspon.01G0038650-2C, Sspon.01G0038650-1B, Sspon.05G0023240-1B, Sspon.05G0023240-2C, Sspon.05G0023240-1P, Sspon.02G0052240-1C

Salvage (7):
Sspon.04G0018500-3P, Sspon.04G0018500-2P, Sspon.04G0018500-1A, Sspon.04G0018500-2B, Sspon.04G0018500-3C, Sspon.04G0018500-4D, Sspon.04G0018500-1P

Mutase (10):
Sspon.01G0022960-1A, Sspon.01G0022960-2B, Sspon.01G0022960-3C, Sspon.01G0022960-4D, Sspon.02G0003710-1A, Sspon.02G0003710-2B, Sspon.02G0003710-3C, Sspon.03G0005860-2D, Sspon.05G0002120-1A, Sspon.05G0002120-3D

MapMan bin: Carbohydrate metabolism > nucleotide sugar biosynthesis > UDP-L-arabinose biosynthesis
Identifier: 3.13.7
Parent bin: Carbohydrate metabolism > nucleotide sugar biosynthesis
Child terms with annotated genes: Carbohydrate metabolism > nucleotide sugar biosynthesis > UDP-L-arabinose biosynthesis > UDP-D-xylose 4-epimerase (8); Carbohydrate metabolism > nucleotide sugar biosynthesis > UDP-L-arabinose biosynthesis > salvage biosynthesis (7); Carbohydrate metabolism > nucleotide sugar biosynthesis > UDP-L-arabinose biosynthesis > UDP-L-arabinose mutase (10)
